Pathway: Nicotinate and nicotinamide metabolism - Leucobacter triazinivorans
KEGG pathway ltr00760
Organism: Leucobacter triazinivorans (Prokaryotes > Bacteria > Actinomycetota > Leucobacter)
The steps and any description are KEGG's general ones. This genome's genes are matched to them by orthology.
Class: Metabolism > Metabolism of cofactors and vitamins

NAD biosynthesis, aspartate => quinolinate => NAD (module M00115, complete in this genome)
(1) L-Aspartate => Iminoaspartate. L-Aspartate + Oxygen <=> Iminoaspartate + Hydrogen peroxide (R00481, EC 1.4.3.16). Catalysed by L-aspartate oxidase: EVS81_04665.
(2) Iminoaspartate => Quinolinate. Quinolinate + 2 H2O + Orthophosphate <=> Iminoaspartate + Glycerone phosphate (R04292, EC 2.5.1.72). Catalysed by quinolinate synthase: nadA (EVS81_04670).
(3) Quinolinate => Nicotinate D-ribonucleotide. Nicotinate D-ribonucleotide + Diphosphate + CO2 <=> Quinolinate + 5-Phospho-alpha-D-ribose 1-diphosphate (R03348, EC 2.4.2.19). Catalysed by nicotinate-nucleotide pyrophosphorylase (carboxylating): EVS81_04660.
(4) Nicotinate D-ribonucleotide <=> Deamino-NAD+. ATP + Nicotinate D-ribonucleotide <=> Diphosphate + Deamino-NAD+ (R03005, EC 2.7.7.18). Catalysed by nicotinate-nucleotide adenylyltransferase: EVS81_14990.
(5) Deamino-NAD+ => NAD+. ATP + Deamino-NAD+ + Ammonia <=> AMP + Diphosphate + NAD+ (R00189, EC 6.3.1.5). Catalysed by NAD+ synthase: nadE (EVS81_14765).

Further reactions
* Succinate semialdehyde => Succinate. Succinate semialdehyde + NAD+ + H2O <=> Succinate + NADH + H+ (R00713, EC 1.2.1.16). Catalysed by succinate-semialdehyde dehydrogenase / glutarate-semialdehyde dehydrogenase: EVS81_01805, EVS81_13885, EVS81_15345, EVS81_08490, EVS81_09130.
* Succinate semialdehyde => Succinate. Succinate semialdehyde + NADP+ + H2O <=> Succinate + NADPH + H+ (R00714, EC 1.2.1.16, 1.2.1.79). Catalysed by succinate-semialdehyde dehydrogenase / glutarate-semialdehyde dehydrogenase: EVS81_01805, EVS81_13885, EVS81_15345, EVS81_08490, EVS81_09130.
* 6-Oxo-1,4,5,6-tetrahydronicotinate => 2-Formylglutarate. 6-Oxo-1,4,5,6-tetrahydronicotinate + 2 H2O <=> 2-Formylglutarate + Ammonia (R07984, EC 3.5.2.18). Catalysed by enamidase: EVS81_03855.
* Nicotinate D-ribonucleotide <=> Nicotinate. Nicotinate D-ribonucleotide + Diphosphate + ADP + Orthophosphate <=> Nicotinate + 5-Phospho-alpha-D-ribose 1-diphosphate + ATP + H2O + H+ (R01724, EC 6.3.4.21). Catalysed by nicotinate phosphoribosyltransferase: EVS81_01965.
* Nicotinate D-ribonucleotide => Nicotinate D-ribonucleoside. Nicotinate D-ribonucleotide + H2O <=> Nicotinate D-ribonucleoside + Orthophosphate (R03346, EC 3.1.3.5). Catalysed by 5'-nucleotidase: EVS81_11045.
* Nicotinate D-ribonucleoside <=> Nicotinate. Nicotinate D-ribonucleoside + Orthophosphate <=> Nicotinate + alpha-D-Ribose 1-phosphate + H+ (R02295, EC 2.4.2.1). Catalysed by purine-nucleoside phosphorylase: EVS81_11250.
* Deamino-NAD+ => Nicotinate D-ribonucleotide. Deamino-NAD+ + H2O <=> AMP + Nicotinate D-ribonucleotide (R03004, EC 3.6.1.22). Catalysed by NAD+ diphosphatase: EVS81_02055.
* NAD+ => Nicotinamide D-ribonucleotide. NAD+ + H2O <=> AMP + Nicotinamide D-ribonucleotide (R00103, EC 3.6.1.22). Catalysed by NAD+ diphosphatase: EVS81_02055.
* Nicotinamide D-ribonucleotide <=> NAD+. ATP + Nicotinamide D-ribonucleotide <=> Diphosphate + NAD+ (R00137, EC 2.7.7.18). Catalysed by nicotinate-nucleotide adenylyltransferase: EVS81_14990.
* NAD+ => NADP+. ATP + NAD+ <=> ADP + NADP+ (R00104, EC 2.7.1.23). Catalysed by NAD+ kinase: EVS81_06445.
* Nicotinamide D-ribonucleotide => Nicotinate D-ribonucleotide. Nicotinamide D-ribonucleotide + H2O <=> Nicotinate D-ribonucleotide + Ammonia (R02322, EC 3.5.1.42). Catalysed by nicotinamide-nucleotide amidase: EVS81_02740.
* Nicotinamide D-ribonucleotide => Nicotinamide-beta-riboside. Nicotinamide D-ribonucleotide + H2O <=> Nicotinamide-beta-riboside + Orthophosphate (R02323, EC 3.1.3.5). Catalysed by 5'-nucleotidase: EVS81_11045.
* Nicotinamide-beta-riboside <=> Nicotinamide. Nicotinamide-beta-riboside + Orthophosphate <=> Nicotinamide + alpha-D-Ribose 1-phosphate (R02294, EC 2.4.2.1). Catalysed by purine-nucleoside phosphorylase: EVS81_11250.

Modules complete in this genome
* NAD biosynthesis, aspartate => quinolinate => NAD (M00115)
